L-proline biosynthesis in Pontibacter ramchanderi

Class: Amino-acid biosynthesis. Proteins placed by automatic annotation (unreviewed entries).

Other members. Genes: BD749_2148 (A0A2N3UCA8)
